Path2Models BMID000000142276: Selenocompound metabolism
Organism: Dictyostelium purpureum
10 reactions and 11 genes.
The model assigns no subsystems; reactions are grouped by the KEGG pathway of their KEGG reaction, so a group may be only a fragment of its pathway. Arrows are two-way because the pipeline did not curate directions.

reaction | equation | compartment | EC | gene rule | PMID
MNXR15372_i: Hydrogen selenide:NADP+ oxidoreductase | 2 H(+) + 3 H2O + 3 NADP(+) + hydrogen selenide <-> 5 H(+) + selenous acid + 3 NADPH | intracellular | 1.8.1.2, 1.8.1.9 | DICPUDRAFT_94744 | -
MNXR4805_i: ATP:selenide, water phosphotransferase | H2O + ATP + hydrogen selenide <-> H(+) + selenophosphate + AMP + phosphate | intracellular | 2.7.9.3 | DICPUDRAFT_84250 | -
MNXR60697_i: selenophosphate:O-phospho-L-seryl-tRNA(Sec) selenium transferase | selenophosphate + H2O + O-Phosphoseryl-tRNA(Sec) <-> 2 phosphate + L-selenocysteinyl-tRNA(Sec) | intracellular | 2.9.1.2 | DICPUDRAFT_149505 | -
MNXR61129_i: L-methionine:methylselenopyruvate aminotransferase | Se-methyl-L-selenocysteine zwitterion + 4-methylthio-2-oxobutanoate <-> Methylselenopyruvate + L-methionine zwitterion | intracellular | 2.6.1.- | DICPUDRAFT_78310 | -
MNXR36495_i: L-seryl-tRNA(Sec) kinase | ATP + L-seryl-tRNA(Sec) <-> O-Phosphoseryl-tRNA(Sec) + ADP | intracellular | 2.7.1.164 | DICPUDRAFT_156071 | -
MNXR59707_i: Selenomethionine methanethiol-lyase (deaminating) | NH4(+) + 2-oxobutanoate + methylselenol <-> L-selenomethionine + H2O | intracellular | 4.4.1.1, 4.4.1.11 | DICPUDRAFT_147848 | -
MNXR59708_i: Selenomethionine:tRNAMet ligase (AMP-forming) | diphosphate(3-) + AMP + Sem-tRNA(Met) <-> L-selenomethionine + ATP + tRNA(Met) | intracellular | 6.1.1.10 | DICPUDRAFT_152073 or DICPUDRAFT_93429 | -
MNXR61122_i: 5-methyltetrahydropteroyltri-L-glutamate:L-selenohomocysteine Se-methyltransferase | 5 H(+) + L-selenomethionine + tetrahydropteroyltri-L-glutamate(4-) <-> 5 H(+) + selenohomocysteine + 5-methyltetrahydropteroyltri-L-glutamate(4-) | intracellular | 2.1.1.13, 2.1.1.14 | DICPUDRAFT_51014 or DICPUDRAFT_98639 | -
MNXR55908_i: ATP:selenate adenylyltransferase | 2 H(+) + selenic acid + ATP <-> 2 H(+) + diphosphate(3-) + adenosine 5'-phosphoselenate | intracellular | 2.7.7.4 | DICPUDRAFT_88344 | -
MNXR61128_i: methaneselenol:NADP+ oxidoreductase | 2 H2O + 2 NADP(+) + methylselenol <-> 2 H(+) + Methylselenic acid + 2 NADPH | intracellular | 1.8.1.9 | DICPUDRAFT_94744 | -

Genes: DICPUDRAFT_94744, DICPUDRAFT_84250, DICPUDRAFT_152073, DICPUDRAFT_93429, DICPUDRAFT_78310, DICPUDRAFT_156071, DICPUDRAFT_149505, DICPUDRAFT_147848, DICPUDRAFT_88344, DICPUDRAFT_51014, DICPUDRAFT_98639